A KEGG organism pathway
Organism: Lethenteron reissneri (Far Eastern brook lamprey) (Eukaryotes > Animals > other Vertebrates > Jawless fishes)
The steps and any description are KEGG's general ones. This genome's genes are matched to them by orthology.

Interactions and regulation (reference wiring, genes placed by orthology):
* Key: -> activation, -| inhibition, => induced expression, =| repressed expression, --- binding, -+- dissociation, ..> indirect effect, -/- lost interaction, ... state change.
* L-Glutamate is linked to 133352874 [GRM1]/133356939 [GRM1], GRM8 group (GRM8, 133339212 [GRM3], 133342626 [GRM3], 133349464 [GRM3], 133356455 [GRM3], 133356572 [GRM6], 133342583 [GRM7], 133356474 [GRM7], 133356475 [GRM7]), GRIN1 group (GRIN1, 133349242 [GRIN3A], 133347229 [GRIN2B], 133347483 [GRIN2B], 133353671 [GRIN2B]), 133342862 [GRIA4] group (133342862 [GRIA4], 133347769 [GRIA4], 133347955 [GRIA4], 133358060 [GRIA4]), 133345458 [GRIK1] group (133345458 [GRIK1], 133352464 [GRIK1], 133355111 [GRIK1], 133357027 [GRIK2], 133342124 [GRIK5]) and 133352077 [SLC1A1]/133351925 [SLC1A6]/133359063 [SLC1A7] (relation type not given)
* 133352874 [GRM1]/133356939 [GRM1] -> 133343666 [GNAQ] group (133343666 [GNAQ], 133346797 [GNAQ], 133346803 [GNAQ], 133354260 [GNAQ], 133354301 [GNAQ], 133360576 [GNAQ]); GNAS
* 133343666 [GNAQ] group -> PLCB1 group (PLCB1, 133341500 [PLCB], 133342426 [PLCB], 133342427 [PLCB], 133352739 [PLCB], 133356255 [PLCB])
* PLCB1 group is linked to 133340618 [PRKCA]/133358823 [PRKCB] via Diacylglycerol
* GNAS -> ADCY2 group (ADCY2, ADCY3, ADCY8, ADCY9, 133344717 [ADCY1], 133345152 [ADCY1], 133340218 [ADCY2], 133353274 [ADCY3], 133349742 [ADCY5])
* ADCY2 group is linked to 133350602 [PKA]/133350622 [PKA]/133359043 [PKA] via 3',5'-Cyclic AMP
* GRM8 group -> GNB5 group (GNB5, GNAO1, GNG7, 133349449 [GNAI], 133351727 [GNAI], 133355645 [GNAI], 133356788 [GNAI], 133351120 [GNB1], 133352413 [GNB1], 133348594 [GNB2], 133350396 [GNG10], 133359086 [GNG10], 133359087 [GNG10], 133345779 [GNGT2], 133357493 [GNGT2], 133340679 [GNG13], 133340680 [GNG13], 133346607 [GNG13], 133353571 [GNG13], 133347324 [GNG2], 133361793 [GNG2])
* GNB5 group -| ADCY3 group (ADCY2, ADCY3, ADCY8, ADCY9, 133344717 [ADCY1], 133345152 [ADCY1], 133340218 [ADCY2], 133353274 [ADCY3], 133349742 [ADCY5], 133357106 [GABRR])
* Calcium cation/Sodium cation is linked to GRIN1 group (relation type not given)
* Sodium cation is linked to 133342862 [GRIA4] group (relation type not given)
* L-Adrenaline/L-Noradrenaline is linked to 133343478 [ADRA1D]/133345558 [ADRA1D], 133345526 [ADRB1]/133351809 [ADRB1]/133341649 [ADRB2], 133343423 [ADRA2C]/133345500 [ADRA2C] and 133354788 [SLC6A2] (relation type not given)
* 133343478 [ADRA1D]/133345558 [ADRA1D] -> 133343666 [GNAQ] group
* 133343423 [ADRA2C]/133345500 [ADRA2C] -> GNB5 group
* GNB5 group -| ADCY2 group
* 133345526 [ADRB1]/133351809 [ADRB1]/133341649 [ADRB2] -> GNAS
* L-Adrenaline/L-Noradrenaline is linked to 133345570 [SLC18A1_2] (relation type not given)
* Sodium cation/Calcium cation is linked to 133345458 [GRIK1] group (relation type not given)
* L-Glutamate is linked to SLC17A6 (relation type not given)
* Histamine is linked to 133343240 [HRH2]/133343246 [HRH2]/133345706 [HRH2] and 133340353 [HRH3] (relation type not given)
* 133340353 [HRH3] -> GNB5 group
* 133343240 [HRH2]/133343246 [HRH2]/133345706 [HRH2] -> GNAS
* Histamine is linked to 133345570 [SLC18A1_2] (relation type not given)
* 4-Aminobutanoate is linked to 133341826 [GABBR] group (133341826 [GABBR], 133343849 [GABBR], 133344719 [GABBR], 133345158 [GABBR]), GABRA2 group (GABRA2, 133357106 [GABRR], 133343085 [GABRA], 133349878 [GABRA], 133349880 [GABRA], 133357651 [GABRA], 133357675 [GABRA], 133349882 [GABRB], 133349879 [GABRG], 133357657 [GABRG], 133343493 [GABRP], 133345615 [GABRP]) and SLC6A1 (relation type not given)
* 133341826 [GABBR] group -> GNB5 group
* Glycine is linked to GLRB group (GLRB, 133339571 [GLRA1], 133339621 [GLRA1], 133339638 [GLRA1], 133339647 [GLRA1], 133339654 [GLRA1], 133339583 [GLRB], 133339573 [GLRA3], 133339620 [GLRA3], 133339639 [GLRA3], 133339657 [GLRA3], 133339658 [GLRA3], 133345025 [GLRA3], 133347231 [GLRA3], 133349551 [GLRA3], 133357684 [GLRA3], 133361690 [GLRA3]) and SLC6A9/SLC6A5 (relation type not given)
* Cl- is linked to GLRB group (relation type not given)
* 4-Aminobutanoate is linked to SLC32A1/133340848 [SLC32A] (relation type not given)
* ATP/ADP/UTP is linked to 133346324 [P2RY1] group (133346324 [P2RY1], 133353833 [P2RY1], 133355898 [P2RY1], 133355918 [P2RY1], 133357221 [P2RY1], 133357432 [P2RY1], 133350409 [P2RY2], 133345622 [P2RY4], 133347595 [P2RY4], 133353778 [P2RY4], 133357623 [P2RY4], 133357431 [P2RY6]) (relation type not given)
* 133346324 [P2RY1] group -> 133343666 [GNAQ] group
* Acetylcholine is linked to 133342165 [CHRM3] group (133342165 [CHRM3], 133347255 [CHRM3], 133352640 [CHRM3], 133356230 [CHRM3], 133356235 [CHRM3]), 133350202 [CHRM4]/133351308 [CHRM4]/133360412 [CHRM4] and CHRNA7 group (CHRNA7, 133346711 [CHRNA3], 133340900 [CHRNA4], 133343645 [CHRNA7], 133346311 [CHRNB4], 133346713 [CHRNB4]) (relation type not given)
* 133350202 [CHRM4]/133351308 [CHRM4]/133360412 [CHRM4] -> GNB5 group
* 133342165 [CHRM3] group -> 133343666 [GNAQ] group
* Glycine is linked to SLC32A1/133340848 [SLC32A] (relation type not given)
* ATP is linked to 133359267 [P2RX2] group (133359267 [P2RX2], 133348212 [P2RX5], 133348320 [P2RX5], 133348995 [P2RX5]) (relation type not given)
* ATP is linked to 133342204 [ADORA3]/133352617 [ADORA3]/133356199 [ADORA3] (relation type not given)
* 133342204 [ADORA3]/133352617 [ADORA3]/133356199 [ADORA3] -> GNAS
* Adenosine is linked to 133348291 [ADORA2A]/133348876 [ADORA2A] (relation type not given)
* 133348291 [ADORA2A]/133348876 [ADORA2A] -> GNB5 group
* Sodium cation/Calcium cation is linked to 133359267 [P2RX2] group (relation type not given)
* ACHE is linked to CHAT via Choline
* CHAT is linked to SLC18A3 via Acetylcholine
* Sodium cation/Calcium cation is linked to CHRNA7 group (relation type not given)
* 133347401 [POMC]/133352999 [POMC]/133353223 [POMC] -> 133340336 [MC4R]
* 133340336 [MC4R] -> GNAS
* ATP is linked to SLC17A9 (relation type not given)
* Dopamine is linked to 133343213 [DRD5] and DRD2/133350156 [DRD4]/133351421 [DRD4] (relation type not given)
* DRD2/133350156 [DRD4]/133351421 [DRD4] -> GNB5 group
* GNB5 group -| 133349742 [ADCY5]
* 133343213 [DRD5] -> GNAS
* GNAS -> 133349742 [ADCY5]
* 133349742 [ADCY5] is linked to 133350602 [PKA]/133350622 [PKA]/133359043 [PKA] via 3',5'-Cyclic AMP
* Dopamine is linked to 133345570 [SLC18A1_2] (relation type not given)
* 133347401 [POMC]/133352999 [POMC]/133353223 [POMC] -> 133344288 [OGFR] group (133344288 [OGFR], 133349260 [OPRD1], 133344033 [OPRM1], 133344200 [OPRM1], 133347680 [OPRM1], 133352938 [OPRM1])
* 133344288 [OGFR] group -> GNB5 group
* 133344051 [PENK]/133349219 [PENK]/133352962 [PENK] -> 133344288 [OGFR] group
* Serotonin is linked to HTR2A/133353868 [HTR2]/133357495 [HTR2], HTR4 group (HTR4, HTR7, 133341417 [HTR4], 133341439 [HTR4], 133341447 [HTR4], 133341455 [HTR4], 133341461 [HTR4], 133341468 [HTR4], 133341474 [HTR4], 133341630 [HTR4], 133341638 [HTR4], 133341802 [HTR4], 133341808 [HTR4], 133342582 [HTR4], 133342588 [HTR4], 133342612 [HTR4], 133342619 [HTR4], 133342627 [HTR4], 133343540 [HTR4], 133344065 [HTR4], 133344074 [HTR4], 133344083 [HTR4], 133344090 [HTR4], 133344097 [HTR4], 133344101 [HTR4], 133344108 [HTR4], 133344117 [HTR4], 133344123 [HTR4], 133344132 [HTR4], 133344137 [HTR4], 133344143 [HTR4], 133344151 [HTR4], 133344158 [HTR4], 133344168 [HTR4], 133344175 [HTR4], 133344182 [HTR4], 133346919 [HTR4], 133352336 [HTR4], 133360622 [HTR4], 133361725 [HTR4]), 133343578 [HTR1] group (133343578 [HTR1], 133343694 [HTR1], 133354127 [HTR1], 133354227 [HTR1], 133355172 [HTR1], 133357019 [HTR1], 133344473 [HTR5], 133344960 [HTR5], 133358686 [HTR5]), HTR3A and 133348495 [SLC6A4]/133348858 [SLC6A4] (relation type not given)
* 133343578 [HTR1] group -> GNB5 group
* HTR4 group -> GNAS
* HTR2A/133353868 [HTR2]/133357495 [HTR2] -> 133343666 [GNAQ] group
* 133350545 [TACR3]/133354416 [TACR3] -> 133343666 [GNAQ] group
* Sodium cation is linked to HTR3A (relation type not given)
* Serotonin is linked to 133345570 [SLC18A1_2] (relation type not given)

Genes:
* CHAT (133341901): choline O-acetyltransferase isoform X1 [K00623; EC 2.3.1.6]
* ACHE (133353878): acetylcholinesterase [K01049; EC 3.1.1.7]
* 133340618: protein kinase C alpha type-like [K02677; EC 2.7.11.13]
* 133342165: muscarinic acetylcholine receptor M1-like [K04131]
* 133347255: muscarinic acetylcholine receptor M3-like [K04131]
* 133352640: muscarinic acetylcholine receptor M3-like [K04131]
* 133356230: muscarinic acetylcholine receptor M5-like [K04131]
* 133356235: muscarinic acetylcholine receptor M5-like [K04131]
* 133350202: LOW QUALITY PROTEIN: muscarinic acetylcholine receptor M4-like [K04132]
* 133351308: muscarinic acetylcholine receptor M4-like [K04132]
* 133360412: muscarinic acetylcholine receptor M2-like [K04132]
* 133343478: alpha-1A adrenergic receptor-like isoform X1 [K04137]
* 133345558: alpha-1A adrenergic receptor-like [K04137]
* 133343423: alpha-2C adrenergic receptor-like [K04140]
* 133345500: alpha-2C adrenergic receptor-like [K04140]
* 133345526: beta-2 adrenergic receptor-like [K04141]
* 133351809: beta-1 adrenergic receptor-like [K04141]
* 133341649: trace amine-associated receptor 13c-like [K04142]
* DRD2 (133342056): D(2) dopamine receptor isoform X1 [K04145]
* 133350156: D(4) dopamine receptor-like isoform X1 [K04147]
* 133351421: D(4) dopamine receptor-like [K04147]
* 133343240: histamine H2 receptor-like [K04150]
* 133343246: histamine H2 receptor-like [K04150]
* 133345706: octopamine receptor-like [K04150]
* 133340353: LOW QUALITY PROTEIN: histamine H3 receptor-like [K04151]
* 133343578: 5-hydroxytryptamine receptor 1A-like [K04153]
* 133343694: LOW QUALITY PROTEIN: 5-hydroxytryptamine receptor 1A-alpha-like [K04153]
* 133354127: 5-hydroxytryptamine receptor 1A-alpha-like isoform X1 [K04153]
* 133354227: 5-hydroxytryptamine receptor 1A-like [K04153]
* 133355172: 5-hydroxytryptamine receptor 1F-like [K04153]
* 133357019: octopamine receptor-like [K04153]
* 133353868: 5-hydroxytryptamine receptor 2B-like [K04157]
* HTR2A (133357350): 5-hydroxytryptamine receptor 2A [K04157]
* 133357495: 5-hydroxytryptamine receptor 2A-like [K04157]
* 133341417: trace amine-associated receptor 4-like [K04160]
* 133341439: trace amine-associated receptor 7g-like [K04160]
* 133341447: trace amine-associated receptor 7b-like [K04160]
* 133341455: dopamine receptor 2-like [K04160]
* 133341461: 5-hydroxytryptamine receptor 1A-like [K04160]
* 133341468: D(2) dopamine receptor A-like [K04160]
* 133341474: trace amine-associated receptor 5-like [K04160]
* 133341630: LOW QUALITY PROTEIN: trace amine-associated receptor 1-like [K04160]
* 133341638: trace amine-associated receptor 13c-like [K04160]
* 133341802: trace amine-associated receptor 7b-like [K04160]
* 133341808: histamine H2 receptor-like [K04160]
* 133342582: trace amine-associated receptor 4-like [K04160]
* 133342588: trace amine-associated receptor 4-like [K04160]
* 133342612: trace amine-associated receptor 4-like [K04160]
* 133342619: trace amine-associated receptor 4-like [K04160]
* 133342627: trace amine-associated receptor 4-like [K04160]
* HTR4 (133343471): 5-hydroxytryptamine receptor 4 isoform X1 [K04160]
* 133343540: trace amine-associated receptor 9-like [K04160]
* 133344065: trace amine-associated receptor 4-like [K04160]
* 133344074: trace amine-associated receptor 4-like [K04160]
* 133344083: trace amine-associated receptor 4-like [K04160]
* 133344090: trace amine-associated receptor 7b-like [K04160]
* 133344097: trace amine-associated receptor 7b-like [K04160]
* 133344101: trace amine-associated receptor 7b-like [K04160]
* 133344108: trace amine-associated receptor 9-like [K04160]
* 133344117: trace amine-associated receptor 13c-like [K04160]
* 133344123: trace amine-associated receptor 1-like [K04160]
* 133344132: trace amine-associated receptor 1-like [K04160]
* 133344137: dopamine receptor 2-like [K04160]
* 133344143: 5-hydroxytryptamine receptor-like [K04160]
* 133344151: trace amine-associated receptor 1-like [K04160]
* 133344158: trace amine-associated receptor 4-like [K04160]
* 133344168: trace amine-associated receptor 3-like [K04160]
* 133344175: 5-hydroxytryptamine receptor 1A-like [K04160]
* 133344182: trace amine-associated receptor 8a-like [K04160]
* 133346919: trace amine-associated receptor 13c-like [K04160]
* 133352336: trace amine-associated receptor 4-like [K04160]
* 133360622: trace amine-associated receptor 7h-like [K04160]
* 133361725: trace amine-associated receptor 4-like [K04160]
* 133344473: 5-hydroxytryptamine receptor 5A-like [K04161]
* 133344960: 5-hydroxytryptamine receptor 5A-like [K04161]
* 133358686: 5-hydroxytryptamine receptor 5A-like [K04161]
* HTR7 (133345404): LOW QUALITY PROTEIN: 5-hydroxytryptamine receptor 7 [K04163]
* 133340336: melanocortin receptor 5-like [K04202]
* 133349260: delta-type opioid receptor-like [K04213]
* 133344033: neuropeptides B/W receptor type 1-like [K04215]
* 133344200: delta-type opioid receptor-like isoform X1 [K04215]
* 133347680: delta-type opioid receptor-like isoform X1 [K04215]
* 133352938: delta-type opioid receptor-like [K04215]
* 133350545: LOW QUALITY PROTEIN: neuromedin-K receptor-like [K04224]
* 133354416: LOW QUALITY PROTEIN: substance-P receptor-like [K04224]
* 133348291: adenosine receptor A2b-like [K04266]
* 133348876: adenosine receptor A2b-like isoform X1 [K04266]
* 133342204: trace amine-associated receptor 6-like [K04268]
* 133352617: histamine H2 receptor-like [K04268]
* 133356199: rhodopsin-like [K04268]
* 133350409: P2Y purinoceptor 3-like [K04269]
* 133346324: P2Y purinoceptor 1-like [K04270]
* 133353833: P2Y purinoceptor 1-like [K04270]
* 133355898: P2Y purinoceptor 1-like isoform X1 [K04270]
* 133355918: P2Y purinoceptor 1-like [K04270]
* 133357221: P2Y purinoceptor 1-like [K04270]
* 133357432: P2Y purinoceptor 1-like [K04270]
* 133345622: P2Y purinoceptor 4-like isoform X1 [K04271]
* 133347595: P2Y purinoceptor 4-like isoform X1 [K04271]
* 133353778: LOW QUALITY PROTEIN: P2Y purinoceptor 2-like [K04271]
* 133357623: P2Y purinoceptor 4-like [K04271]
* 133357431: P2Y purinoceptor 3-like [K04272]
* 133350602: cAMP-dependent protein kinase catalytic subunit alpha isoform X1 [K04345; EC 2.7.11.11]
* 133350622: cAMP-dependent protein kinase catalytic subunit alpha-like [K04345; EC 2.7.11.11]
* 133359043: cAMP-dependent protein kinase catalytic subunit alpha-like isoform X1 [K04345; EC 2.7.11.11]
* GNAO1 (133340487): guanine nucleotide-binding protein G(o) subunit alpha isoform X1 [K04534]
* 133351120: guanine nucleotide-binding protein G(I)\/G(S)\/G(T) subunit beta-1 isoform X1 [K04536]
* 133352413: guanine nucleotide-binding protein G(I)\/G(S)\/G(T) subunit beta-1-like isoform X1 [K04536]
* 133348594: guanine nucleotide-binding protein G(I)\/G(S)\/G(T) subunit beta-1-like isoform X1 [K04537]
* GNB5 (133359082): guanine nucleotide-binding protein subunit beta-5 [K04539]
* GNG7 (133352005): guanine nucleotide-binding protein G(I)\/G(S)\/G(O) subunit gamma-7 [K04543]
* 133350396: guanine nucleotide-binding protein G(I)\/G(S)\/G(O) subunit gamma-10-like [K04545]
* 133359086: guanine nucleotide-binding protein G(I)\/G(S)\/G(O) subunit gamma-10-like [K04545]
* 133359087: guanine nucleotide-binding protein G(I)\/G(S)\/G(O) subunit gamma-10-like [K04545]
* 133340679: guanine nucleotide-binding protein G(I)\/G(S)\/G(O) subunit gamma-13-like [K04547]
* 133340680: guanine nucleotide-binding protein G(I)\/G(S)\/G(O) subunit gamma-13-like [K04547]
* 133346607: guanine nucleotide-binding protein G(I)\/G(S)\/G(O) subunit gamma-13-like [K04547]
* 133353571: guanine nucleotide-binding protein G(I)\/G(S)\/G(O) subunit gamma-13-like [K04547]
* 133345779: guanine nucleotide-binding protein G(I)\/G(S)\/G(O) subunit gamma-T2-like [K04549]
* 133357493: guanine nucleotide-binding protein G(I)\/G(S)\/G(O) subunit gamma-11-like [K04549]
* 133352874: LOW QUALITY PROTEIN: metabotropic glutamate receptor 1-like [K04603]
* 133356939: metabotropic glutamate receptor 5-like [K04603]
* 133339212: metabotropic glutamate receptor 2-like [K04606]
* 133342626: metabotropic glutamate receptor 3-like [K04606]
* 133349464: metabotropic glutamate receptor 3-like [K04606]
* 133356455: LOW QUALITY PROTEIN: metabotropic glutamate receptor 2-like [K04606]
* GRM8 (133349414): metabotropic glutamate receptor 8 isoform X1 [K04608]
* 133356572: metabotropic glutamate receptor 8-like [K04608]
* 133342583: metabotropic glutamate receptor 8-like isoform X1 [K04609]
* 133356474: metabotropic glutamate receptor 7-like [K04609]
* 133356475: metabotropic glutamate receptor 7-like [K04609]
* 133341826: gamma-aminobutyric acid type B receptor subunit 1-like isoform X1 [K04615]
* 133343849: gamma-aminobutyric acid type B receptor subunit 1-like [K04615]
* 133344719: gamma-aminobutyric acid type B receptor subunit 2-like [K04615]
* 133345158: gamma-aminobutyric acid type B receptor subunit 2-like isoform X1 [K04615]
* 133349449: guanine nucleotide-binding protein G(i) subunit alpha-1-like [K04630]
* 133351727: guanine nucleotide-binding protein G(i) subunit alpha-1 [K04630]
* 133355645: guanine nucleotide-binding protein G(i) subunit alpha-1 [K04630]
* 133356788: guanine nucleotide-binding protein G(i) subunit alpha-2-like [K04630]
* GNAS (133340427): guanine nucleotide-binding protein G(s) subunit alpha isoform X1 [K04632]
* 133343666: guanine nucleotide-binding protein subunit alpha-11-like [K04634]
* 133346797: guanine nucleotide-binding protein G(q) subunit alpha [K04634]
* 133346803: guanine nucleotide-binding protein G(q) subunit alpha [K04634]
* 133354260: guanine nucleotide-binding protein G(q) subunit alpha-like [K04634]
* 133354301: guanine nucleotide-binding protein G(q) subunit alpha-like [K04634]
* 133360576: guanine nucleotide-binding protein G(q) subunit alpha-like [K04634]
* 133346711: neuronal acetylcholine receptor subunit alpha-3-like isoform X1 [K04805]
* 133340900: neuronal acetylcholine receptor subunit alpha-2-like isoform X1 [K04806]
* 133343645: nicotinic acetylcholine receptor alpha-7 [K04809]
* CHRNA7 (133346709): neuronal acetylcholine receptor subunit alpha-7 [K04809]
* 133346311: neuronal acetylcholine receptor subunit beta-4-like [K04815]
* 133346713: neuronal acetylcholine receptor subunit beta-4-like [K04815]
* HTR3A (133341962): 5-hydroxytryptamine receptor 3 [K04819]
* SLC6A1 (133342652): solute carrier family 6 (neurotransmitter transporter, GABA) member 1 [K05034]
* 133354788: solute carrier family 6 (neurotransmitter transporter, noradrenalin) member 2 [K05035]
* 133348495: sodium-dependent serotonin transporter-like [K05037]
* 133348858: LOW QUALITY PROTEIN: sodium-dependent serotonin transporter-like [K05037]
* SLC6A9 (133352079): solute carrier family 6 (neurotransmitter transporter, glycine) member 5/9 [K05038]
* SLC6A5 (133360398): solute carrier family 6 (neurotransmitter transporter, glycine) member 5/9 [K05038]
* 133343085: gamma-aminobutyric acid receptor subunit alpha-1-like isoform X1 [K05175]
* GABRA2 (133347641): gamma-aminobutyric acid receptor subunit alpha-2 [K05175]
* 133349878: gamma-aminobutyric acid receptor subunit alpha-1-like [K05175]
* 133349880: gamma-aminobutyric acid receptor subunit alpha-6-like isoform X1 [K05175]
* 133357651: gamma-aminobutyric acid receptor subunit alpha-5-like isoform X1 [K05175]
* 133357675: ligand-gated ion channel 50-like isoform X1 [K05175]
* 133349882: gamma-aminobutyric acid receptor subunit beta-3-like isoform X1 [K05181]
* 133349879: gamma-aminobutyric acid receptor subunit gamma-2-like isoform X1 [K05186]
* 133357657: gamma-aminobutyric acid receptor subunit gamma-2-like [K05186]
* 133343493: gamma-aminobutyric acid receptor subunit pi-like isoform X1 [K05189]
* 133345615: gamma-aminobutyric acid receptor subunit pi-like isoform X1 [K05189]
* 133357106: LOW QUALITY PROTEIN: gamma-aminobutyric acid receptor subunit rho-2-like [K05190]
* 133339571: glycine receptor subunit alphaZ1-like [K05193]
* 133339621: glycine receptor subunit alphaZ1-like [K05193]
* 133339638: glycine receptor subunit alpha-1-like [K05193]
* 133339647: glycine receptor subunit alphaZ1-like [K05193]
* 133339654: glycine receptor subunit alpha-3-like [K05193]
* 133339573: glycine receptor subunit alphaZ1-like [K05195]
* 133339620: glycine receptor subunit alpha-2-like [K05195]
* 133339639: glycine receptor subunit alpha-2-like [K05195]
* 133339657: glycine receptor subunit alpha-4-like [K05195]
* 133339658: glycine receptor subunit alpha-4-like [K05195]
* 133345025: glycine receptor subunit alpha-2-like [K05195]
* 133347231: glycine receptor subunit alphaZ1-like [K05195]
* 133349551: glycine receptor subunit alpha-3-like isoform X1 [K05195]
* 133357684: glycine receptor subunit alpha-2-like isoform X1 [K05195]
* 133361690: glycine receptor subunit alpha-1-like [K05195]
* 133339583: glycine receptor subunit beta-like [K05196]
* GLRB (133342863): glycine receptor subunit beta isoform X1 [K05196]
* 133342862: glutamate receptor 2-like isoform X1 [K05200]
* 133347769: glutamate receptor 4-like isoform X1 [K05200]
* 133347955: glutamate receptor 4-like [K05200]
* 133358060: glutamate receptor 4-like [K05200]
* 133345458: LOW QUALITY PROTEIN: glutamate receptor ionotropic, kainate 2-like [K05201]
* 133352464: glutamate receptor ionotropic, kainate 2-like isoform X1 [K05201]
* 133355111: glutamate receptor ionotropic, kainate 2-like [K05201]
* 133357027: glutamate receptor ionotropic, kainate 2-like [K05202]
* 133342124: LOW QUALITY PROTEIN: glutamate receptor ionotropic, kainate 5-like [K05205]
* GRIN1 (133361118): glutamate receptor ionotropic, NMDA 1 isoform X1 [K05208]
* 133347229: glutamate receptor ionotropic, NMDA 2B [K05210]
* 133347483: glutamate receptor ionotropic, NMDA 2B [K05210]
* 133353671: glutamate receptor ionotropic, NMDA 2B [K05210]
* 133349242: glutamate receptor ionotropic, NMDA 3A [K05213]
* 133359267: P2X purinoceptor 2 [K05216]
* 133348212: P2X purinoceptor 5 [K05219]
* 133348320: P2X purinoceptor 5 [K05219]
* 133348995: P2X purinoceptor 5 [K05219]
* 133347401: pro-opiomelanocortin-like [K05228]
* 133352999: LOW QUALITY PROTEIN: pro-opiomelanocortin-like [K05228]
* 133353223: pro-opiomelanocortin-like [K05228]
* 133352077: solute carrier family 1 (neuronal/epithelial high affinity glutamate transporter), member 1 [K05612]
* 133351925: solute carrier family 1 (high affinity glutamate/aspartate transporter), member 6 [K05617]
* 133359063: solute carrier family 1 (glutamate transporter), member 7 [K05618]
* 133343213: D(1) dopamine receptor-like [K05840]
* 133341500: 1-phosphatidylinositol 4,5-bisphosphate phosphodiesterase beta-4-like isoform X1 [K05858; EC 3.1.4.11]
* 133342426: 1-phosphatidylinositol 4,5-bisphosphate phosphodiesterase beta-1-like isoform X1 [K05858; EC 3.1.4.11]
* 133342427: 1-phosphatidylinositol 4,5-bisphosphate phosphodiesterase beta-1-like isoform X1 [K05858; EC 3.1.4.11]
* PLCB1 (133347146): 1-phosphatidylinositol 4,5-bisphosphate phosphodiesterase beta-1 isoform X1 [K05858; EC 3.1.4.11]
* 133352739: 1-phosphatidylinositol 4,5-bisphosphate phosphodiesterase beta-1-like isoform X1 [K05858; EC 3.1.4.11]
* 133356255: 1-phosphatidylinositol 4,5-bisphosphate phosphodiesterase beta-4-like isoform X1 [K05858; EC 3.1.4.11]
* 133347324: guanine nucleotide-binding protein G(I)\/G(S)\/G(O) subunit gamma-2 [K07826]
* 133361793: guanine nucleotide-binding protein G(I)\/G(S)\/G(O) subunit gamma-2-like [K07826]
* 133344717: adenylate cyclase type 1-like isoform X1 [K08041; EC 4.6.1.1]
* 133345152: adenylate cyclase type 1-like isoform X1 [K08041; EC 4.6.1.1]
* 133340218: adenylate cyclase type 2-like [K08042; EC 4.6.1.1]
* ADCY2 (133350806): adenylate cyclase type 2 isoform X1 [K08042; EC 4.6.1.1]
* ADCY3 (133344528): adenylate cyclase type 3 isoform X1 [K08043; EC 4.6.1.1]
* 133353274: LOW QUALITY PROTEIN: adenylate cyclase type 3-like [K08043; EC 4.6.1.1]
* 133349742: LOW QUALITY PROTEIN: adenylate cyclase type 5-like [K08045; EC 4.6.1.1]
* ADCY8 (133349154): adenylate cyclase type 8 [K08048; EC 4.6.1.1]
* ADCY9 (133340728): LOW QUALITY PROTEIN: adenylate cyclase type 9 [K08049; EC 4.6.1.1]
* 133345570: synaptic vesicular amine transporter-like [K08155]
* SLC17A6 (133351300): MFS transporter, ACS family, solute carrier family 17 (sodium-dependent inorganic phosphate cotransporter), member 6/7/8 [K12302]
* SLC17A9 (133349133): MFS transporter, ACS family, solute carrier family 17 (sodium-dependent inorganic phosphate cotransporter), member 9 [K12303]
* SLC5A7 (133353834): high affinity choline transporter 1 [K14387]
* SLC18A3 (133341902): MFS transporter, DHA1 family, solute carrier family 18 (vesicular acetylcholine transporter), member A3 [K14636]
* 133340848: solute carrier family 32 (vesicular inhibitory amino acid transporter) [K15015]
* SLC32A1 (133344218): solute carrier family 32 (vesicular inhibitory amino acid transporter) [K15015]
* 133344051: proenkephalin-B-like [K18832]
* 133349219: proenkephalin-A-like [K18832]
* 133352962: proenkephalin-A-like [K18832]
* 133358823: LOW QUALITY PROTEIN: protein kinase C beta type-like [K19662; EC 2.7.11.13]
* 133344288: LOW QUALITY PROTEIN: opioid growth factor receptor-like protein 1 [K27951]

This pathway is Neuroactive ligand signaling - Lethenteron reissneri (Far Eastern brook lamprey).
KEGG pathway lrj04082
Class: Environmental Information Processing > Signaling molecules and interaction
